Organism: Mycoplasmopsis gallinacea. Proteins placed by automatic annotation (unreviewed entries).

Sub-pathway: UMP from uracil
Step 1 of 1: uracil phosphoribosyltransferase (EC 2.4.2.9). Genes: upp (NCTC10183_00026, A0A449A228)
  UMP + diphosphate = 5-phospho-alpha-D-ribose 1-diphosphate + uracil [RHEA:13017]

Pathway: UMP biosynthesis via salvage pathway (pyrimidine metabolism) in Mycoplasmopsis gallinacea.
